Purine metabolism in Hydrogenibacillus schlegelii MA 48
Subsystem of EMBL GEMs Hydrogenibacillus schlegelii MA 48, a genome-scale metabolic model of Hydrogenibacillus schlegelii MA 48. It holds 3 reactions and 3 genes.
The model file names no subsystems; reactions are grouped by the subsystem or pathway that their identifiers have in BiGG, VMH, KEGG or MetaCyc, so a group may be only a fragment of its pathway.

1. Deoxyadenosine kinase (DADNK), EC 2.7.1.76
   ATP + Deoxyadenosine -> ADP + DAMP + H+  (cytosol)
   Genes: WP_082910543.1

2. Deoxyguanosine kinase (DGNSK), EC 2.7.1.113, 2.7.1.145, 2.7.1.74
   ATP + Deoxyguanosine -> ADP + DGMP + H+  (cytosol)
   Genes: WP_066202929.1

3. Nucleoside diphosphate kinase  ATPIDP (NDPK9), EC 2.7.4.6
   ATP + IDP -> ADP + ITP  (cytosol)
   Genes: WP_082718158.1